A KEGG organism pathway
Organism: Niabella yanshanensis (Prokaryotes > Bacteria > Bacteroidota > Niabella)
Genes are placed on KEGG's reference pathway by orthology. The organism may not use every step.

[Reactions]
  epsilon-Caprolactone => 6-Hydroxyhexanoic acid. epsilon-Caprolactone + H2O <=> 6-Hydroxyhexanoic acid (R03751, EC 3.1.1.17, 3.1.1.83). Catalysed by gluconolactonase: U0035_09760; epsilon-lactone hydrolase: U0035_07120.

Name of this pathway: Caprolactam degradation - Niabella yanshanensis
KEGG pathway nyn00930
Class: Metabolism > Xenobiotics biodegradation and metabolism
